Organism: Physcomitrium patens
Source: MapMan bin assignment (MapMan store resource 542)

Genes assigned to this bin (1):
- pp3c9_14820v3.1

MapMan bin: Coenzyme metabolism > iron-sulfur cluster assembly machinery > mitochondrial ISC system > assembly phase > adrenodoxin oxidoreductase (FDXR)
Identifier: 7.11.2.1.6
Parent bin: Coenzyme metabolism > iron-sulfur cluster assembly machinery > mitochondrial ISC system > assembly phase
